Glycogen biosynthesis in Chryseobacterium nematophagum

Class: Glycan biosynthesis. Proteins placed by automatic annotation (unreviewed entries).

Member: starch synthase (EC 2.4.1.21). Genes: glgA (D1632_12040, A0A3M7L9Y8)
  [(1->4)-alpha-D-glucosyl](n) + ADP-alpha-D-glucose = [(1->4)-alpha-D-glucosyl](n+1) + ADP + H(+) [RHEA:18189]
Other members. Genes: glgB (D1632_12045, A0A3M7L6K5)
